Galactose metabolism in Bacillus licheniformis DSM 13 = ATCC 14580

Class: Carbohydrate metabolism. Proteins placed by automatic annotation (unreviewed entries).

Member: galactokinase (EC 2.7.1.6). Genes: galK (BL00191, Q65CW9)
  alpha-D-galactose + ATP = alpha-D-galactose 1-phosphate + ADP + H(+) [RHEA:13553]
Member: UDP-glucose--hexose-1-phosphate uridylyltransferase (EC 2.7.7.12). Genes: galT (BL00193, Q65CW7)
  alpha-D-galactose 1-phosphate + UDP-alpha-D-glucose = alpha-D-glucose 1-phosphate + UDP-alpha-D-galactose [RHEA:13989]
Member: UDP-glucose 4-epimerase (EC 5.1.3.2). Genes: galE (BL00192, Q65CW8), BL01937 (Q65D61), galE (BL03870, Q65DL0), BL02665 (Q65L78)
  UDP-alpha-D-glucose = UDP-alpha-D-galactose [RHEA:22168]
